MapMan bin: Chromatin organisation > nucleosome remodeling
Species: Chenopodium quinoa
Database: MapMan bin assignment (PLAZA 5.0)
Identifier: 12.4
Parent bin: Chromatin organisation
Child terms with annotated genes: Chromatin organisation > nucleosome remodeling > SWI/SNF chromatin remodeling complexes (52); Chromatin organisation > nucleosome remodeling > ISWI chromatin remodeling complexes (23); Chromatin organisation > nucleosome remodeling > INO80 chromatin remodeling complex (15); Chromatin organisation > nucleosome remodeling > SWR1 chromatin remodeling complex (21); Chromatin organisation > nucleosome remodeling > ALC1 chromatin remodeling complex (1); Chromatin organisation > nucleosome remodeling > ETL1 chromatin remodeling complex (2); Chromatin organisation > nucleosome remodeling > CHD chromatin remodeling activities (6); Chromatin organisation > nucleosome remodeling > other chromatin remodeling activities (27)

Chromatin organisation > nucleosome remodeling > SWI/SNF chromatin remodeling complexes (52):
- AUR62001062
- AUR62002096
- AUR62003495
- AUR62004889
- AUR62010168
- AUR62011043
- AUR62012780
- AUR62013169
- AUR62015795
- AUR62017817
- AUR62021875
- AUR62023537
- AUR62023666
- AUR62024095
- AUR62024855
- AUR62025931
- AUR62028214
- AUR62029578
- AUR62029628
- AUR62029629
- AUR62031804
- AUR62032365
- AUR62033420
- AUR62035129
- AUR62035171
- AUR62038085
- AUR62038161
- AUR62038849
- AUR62040387
- AUR62042659
- LOC110697854 (armadillo repeat-containing protein LFR-like)
- LOC110698482 (SWI/SNF complex subunit SWI3D-like)
- LOC110700683 (uncharacterized LOC110700683)
- LOC110705067 (SWI/SNF complex subunit SWI3D-like)
- LOC110706924 (transcriptional corepressor LEUNIG_HOMOLOG-like)
- LOC110709727 (SWI/SNF complex component SNF12 homolog)
- LOC110714156 (actin-related protein 7-like)
- LOC110714474 (ATP-dependent helicase BRM-like)
- LOC110717571 (chromatin structure-remodeling complex protein BSH-like)
- LOC110719805 (bromodomain-containing protein DDB_G0270170-like)
- LOC110720806 (SWI/SNF complex subunit SWI3C-like)
- LOC110720944 (uncharacterized LOC110720944)
- LOC110722805 (uncharacterized LOC110722805)
- LOC110725207 (actin-related protein 7-like)
- LOC110726357 (uncharacterized LOC110726357)
- LOC110727836 (armadillo repeat-containing protein LFR-like)
- LOC110728119 (transcriptional corepressor LEUNIG_HOMOLOG-like)
- LOC110730662 (uncharacterized LOC110730662)
- LOC110731554 (ATP-dependent helicase BRM-like)
- LOC110732341 (uncharacterized LOC110732341)
- LOC110735094 (uncharacterized LOC110735094)
- LOC110737988 (SWI/SNF complex subunit SWI3C-like)

Chromatin organisation > nucleosome remodeling > ISWI chromatin remodeling complexes (23):
AUR62008335, AUR62032392, LOC110736269, AUR62010041, AUR62025956, LOC110687763, AUR62001416, AUR62004810, AUR62039843, LOC110700133, LOC110728697, LOC110731794, LOC110715254, AUR62016547, LOC110700160, LOC110724840, AUR62021764, LOC110684026, LOC110699629, LOC110739231, AUR62024823, LOC110726713, LOC110728178

Chromatin organisation > nucleosome remodeling > INO80 chromatin remodeling complex (15):
- LOC110733032 (uncharacterized LOC110733032)
- LOC110715313 (actin-related protein 5-like)
- AUR62024511
- AUR62021421
- LOC110738044 (uncharacterized LOC110738044)
- LOC110734285 (protein IWS1 homolog)
- AUR62012112
- LOC110707080 (actin-related protein 8-like)
- LOC110738972 (INO80 complex subunit C-like)
- AUR62015152
- LOC110707341 (DNA helicase INO80-like)
- AUR62010905
- AUR62010013
- AUR62016120
- AUR62035629

Chromatin organisation > nucleosome remodeling > SWR1 chromatin remodeling complex (21):
AUR62001872, AUR62009671, AUR62011755, AUR62020910, AUR62025878, AUR62029850, AUR62039766, AUR62042408, AUR62043806, LOC110697022, LOC110707577, LOC110711632, LOC110712867, LOC110721913, LOC110730198, LOC110732524, LOC110732787, LOC110732992, LOC110734039, LOC110737826, LOC110739583

Chromatin organisation > nucleosome remodeling > ALC1 chromatin remodeling complex (1):
LOC110714011

Chromatin organisation > nucleosome remodeling > ETL1 chromatin remodeling complex (2):
AUR62017783, LOC110681879

Chromatin organisation > nucleosome remodeling > CHD chromatin remodeling activities (6):
- AUR62012463
- AUR62039837
- LOC110683269 (protein CHROMATIN REMODELING 4-like)
- LOC110734725 (protein CHROMATIN REMODELING 4-like)
- AUR62000174
- AUR62031587

Chromatin organisation > nucleosome remodeling > other chromatin remodeling activities (27):
AUR62024946, LOC110700660, LOC110734345, LOC110702132, LOC110706841, LOC110716168, LOC110701396, LOC110736611, LOC110740289, AUR62030289, LOC110693577, LOC110716318, LOC110701278, AUR62016963, LOC110711824, AUR62000629, LOC110711720, LOC110699628, LOC110731793, AUR62030288, LOC110726387, AUR62026877, LOC110698589, LOC110733103, LOC110704442,
LOC110711743, LOC110693565
